Nucleotide Excision Repair

Organism: Danio rerio
Source: Reactome R-DRE-5696398; GO: nucleotide-excision repair (GO:0006289)

Inferred computationally, by protein orthology, from the curated human pathway; names of forms and residue numbers follow that pathway's proteins.

Evidence (PubMed): 14599765, 10583946, 19023283, 11900249, 24954209, 23906714

Parent pathway: DNA Repair
Sub-pathways:
- Global Genome Nucleotide Excision Repair (GG-NER)
- Transcription-Coupled Nucleotide Excision Repair (TC-NER)

Genes (sub-pathways included) (91): A0A0N4SUD2, A0A1D5NSS2, A0A8M3BEN4, A0A8M9PST5, E7F6Y7, actb1, actb2, actr5, actr8, aqr, cdk7, cetn2, cetn4, chd1l, cops2, cops3, cops4, cops5, cops7a, cops8, cul4a, cul4b, ddb1, ddb2, ercc1, ercc2, ercc3, ercc4, ercc5, ercc8, gtf2h1, gtf2h2, gtf2h3, gtf2h4, gtf2h5, ino80b, ino80c, ino80da, isy1, lig1, lig3, mcrs1, nfrkb, parp1, pcna, pold1, pold2, pold4, pole, pole2, pole3, pole4, polr2a, polr2b, polr2c, polr2eb, polr2f, polr2g, polr2h, polr2i, polr2j, polr2k, polr2l, ppie, prpf19, rad23aa, rad23b, rbx1, rfc1, rfc3, rfc4, rfc5, rpa1, rpa2, rpa3, rps27a, ruvbl1, sumo1, sumo2b, tcea1, tfpt, uba52, ubc, ube2ib, usp45, uvssa, xab2, xpa, xpc, xrcc1, yy1a